Organism: Verrucosispora sioxanthis. Proteins placed by automatic annotation (unreviewed entries).

Sub-pathway: chorismate from D-erythrose 4-phosphate and phosphoenolpyruvate
Step 1 of 7: 3-deoxy-7-phosphoheptulonate synthase (EC 2.5.1.54). Genes: ENC19_13615 (A0A6M1KWQ0), ENC19_07150 (A0A6M1L2C0), ENC19_13725 (A0A6M1L3X1), ENC19_23250 (A0A6M1LAY9)
  D-erythrose 4-phosphate + phosphoenolpyruvate + H2O = 7-phospho-2-dehydro-3-deoxy-D-arabino-heptonate + phosphate [RHEA:14717]
Step 2 of 7: 3-dehydroquinate synthase (EC 4.2.3.4). Genes: aroB (ENC19_00375, A0A6M1L6R8)
  7-phospho-2-dehydro-3-deoxy-D-arabino-heptonate = 3-dehydroquinate + phosphate [RHEA:21968]
Step 3 of 7: 3-dehydroquinate dehydratase (EC 4.2.1.10). Genes: aroQ (ENC19_00370, A0A6M1KV69)
  3-dehydroquinate = 3-dehydroshikimate + H2O [RHEA:21096]
Step 5 of 7: shikimate kinase (EC 2.7.1.71). Genes: aroK (ENC19_00390, A0A6M1KRE1)
  shikimate + ATP = 3-phosphoshikimate + ADP + H(+) [RHEA:13121]
Step 6 of 7: 3-phosphoshikimate 1-carboxyvinyltransferase (EC 2.5.1.19). Genes: aroA (ENC19_14605, A0A6M1L538)
  3-phosphoshikimate + phosphoenolpyruvate = 5-O-(1-carboxyvinyl)-3-phosphoshikimate + phosphate [RHEA:21256]

Pathway: chorismate biosynthesis (metabolic intermediate biosynthesis) in Verrucosispora sioxanthis.
